Organism: Amycolatopsis bartoniae. Proteins placed by automatic annotation (unreviewed entries).

Member: D-alanine--D-alanine ligase (EC 6.3.2.4). Genes: ddl (GCM10017566_29970, A0A8H9ISG6), ddlA (GCM10017566_33980, A0A8H9ME30)
  2 D-alanine + ATP = D-alanyl-D-alanine + ADP + phosphate + H(+) [RHEA:11224]
Member: UDP-N-acetylmuramate dehydrogenase (EC 1.3.1.98). Genes: murB (GCM10017566_53400, A0A8H9J1M2)
  UDP-N-acetyl-alpha-D-muramate + NADP(+) = UDP-N-acetyl-3-O-(1-carboxyvinyl)-alpha-D-glucosamine + NADPH + H(+) [RHEA:12248]
Member: glutamate racemase (EC 5.1.1.3). Genes: murI (GCM10017566_64080, A0A8H9J0U8)
  L-glutamate = D-glutamate [RHEA:12813]
Member: UDP-N-acetylmuramoyl-L-alanine--D-glutamate ligase (EC 6.3.2.9). Genes: murD (GCM10017566_57400, A0A8H9J1V1)
  UDP-N-acetyl-alpha-D-muramoyl-L-alanine + D-glutamate + ATP = UDP-N-acetyl-alpha-D-muramoyl-L-alanyl-D-glutamate + ADP + phosphate + H(+) [RHEA:16429]
Member: UDP-N-acetylglucosamine 1-carboxyvinyltransferase (EC 2.5.1.7). Genes: murA (GCM10017566_63520, A0A8H9MEV1)
  phosphoenolpyruvate + UDP-N-acetyl-alpha-D-glucosamine = UDP-N-acetyl-3-O-(1-carboxyvinyl)-alpha-D-glucosamine + phosphate [RHEA:18681]
Member: UDP-N-acetylmuramate--L-alanine ligase (EC 6.3.2.8). Genes: murC (GCM10017566_57370, A0A8H9ME95)
  UDP-N-acetyl-alpha-D-muramate + L-alanine + ATP = UDP-N-acetyl-alpha-D-muramoyl-L-alanine + ADP + phosphate + H(+) [RHEA:23372]
Member: UDP-N-acetylmuramoyl-L-alanyl-D-glutamate--2,6-diaminopimelate ligase (EC 6.3.2.13). Genes: murE (GCM10017566_57430, A0A8H9IY14)
  UDP-N-acetyl-alpha-D-muramoyl-L-alanyl-D-glutamate + meso-2,6-diaminopimelate + ATP = UDP-N-acetyl-alpha-D-muramoyl-L-alanyl-gamma-D-glutamyl-meso-2,6-diaminopimelate + ADP + phosphate + H(+) [RHEA:23676]
Member: UDP-N-acetylmuramoyl-tripeptide--D-alanyl-D-alanine ligase (EC 6.3.2.10). Genes: murF (GCM10017566_57420, A0A8H9IXX3)
  D-alanyl-D-alanine + UDP-N-acetyl-alpha-D-muramoyl-L-alanyl-gamma-D-glutamyl-meso-2,6-diaminopimelate + ATP = UDP-N-acetyl-alpha-D-muramoyl-L-alanyl-gamma-D-glutamyl-meso-2,6-diaminopimeloyl-D-alanyl-D-alanine + ADP + phosphate + H(+) [RHEA:28374]
Member: phospho-N-acetylmuramoyl-pentapeptide-transferase (EC 2.7.8.13). Genes: mraY (GCM10017566_57410, A0A8H9J532)
  UDP-N-acetyl-alpha-D-muramoyl-L-alanyl-gamma-D-glutamyl-meso-2,6-diaminopimeloyl-D-alanyl-D-alanine + di-trans,octa-cis-undecaprenyl phosphate = di-trans,octa-cis-undecaprenyl diphospho-N-acetyl-alpha-D-muramoyl-L-alanyl-D-glutamyl-meso-2,6-diaminopimeloyl-D-alanyl-D-alanine + UMP [RHEA:28386]
Member: undecaprenyldiphospho-muramoylpentapeptide beta-N-acetylglucosaminyltransferase (EC 2.4.1.227). Genes: murG (GCM10017566_57380, A0A8H9MFZ1)
  di-trans,octa-cis-undecaprenyl diphospho-N-acetyl-alpha-D-muramoyl-L-alanyl-D-glutamyl-meso-2,6-diaminopimeloyl-D-alanyl-D-alanine + UDP-N-acetyl-alpha-D-glucosamine = di-trans,octa-cis-undecaprenyl diphospho-[N-acetyl-alpha-D-glucosaminyl-(1->4)]-N-acetyl-alpha-D-muramoyl-L-alanyl-D-glutamyl-meso-2,6-diaminopimeloyl-D-alanyl-D-alanine + UDP + H(+) [RHEA:31227]
Member: lipid II isoglutaminyl synthase (glutamine-hydrolyzing) (EC 6.3.5.13); glutaminase (EC 3.5.1.2). Genes: gatD (GCM10017566_29470, A0A8H9MB85)
  beta-D-GlcNAc-(1->4)-Mur2Ac(oyl-L-Ala-gamma-D-Glu-L-Lys-D-Ala-D-Ala)-di-trans,octa-cis-undecaprenyl diphosphate + L-glutamine + ATP + H2O = beta-D-GlcNAc-(1->4)-Mur2Ac(oyl-L-Ala-D-isoglutaminyl-L-Lys-D-Ala-D-Ala)-di-trans,octa-cis-undecaprenyl diphosphate + L-glutamate + ADP + phosphate + H(+) [RHEA:57928]
  L-glutamine + H2O = L-glutamate + NH4(+) [RHEA:15889]
Member: lipid II isoglutaminyl synthase (glutamine-hydrolyzing) (EC 6.3.5.13). Genes: murT (GCM10017566_29480, A0A8H9MDQ2)
  beta-D-GlcNAc-(1->4)-Mur2Ac(oyl-L-Ala-gamma-D-Glu-L-Lys-D-Ala-D-Ala)-di-trans,octa-cis-undecaprenyl diphosphate + L-glutamine + ATP + H2O = beta-D-GlcNAc-(1->4)-Mur2Ac(oyl-L-Ala-D-isoglutaminyl-L-Lys-D-Ala-D-Ala)-di-trans,octa-cis-undecaprenyl diphosphate + L-glutamate + ADP + phosphate + H(+) [RHEA:57928]
  beta-D-GlcNAc-(1->4)-Mur2Ac(oyl-L-Ala-gamma-D-O-P-Glu-L-Lys-D-Ala-D-Ala)-di-trans,octa-cis-undecaprenyl diphosphate + NH4(+) = beta-D-GlcNAc-(1->4)-Mur2Ac(oyl-L-Ala-D-isoglutaminyl-L-Lys-D-Ala-D-Ala)-di-trans,octa-cis-undecaprenyl diphosphate + phosphate + H(+) [RHEA:57932]
  beta-D-GlcNAc-(1->4)-Mur2Ac(oyl-L-Ala-gamma-D-Glu-L-Lys-D-Ala-D-Ala)-di-trans,octa-cis-undecaprenyl diphosphate + ATP = beta-D-GlcNAc-(1->4)-Mur2Ac(oyl-L-Ala-gamma-D-O-P-Glu-L-Lys-D-Ala-D-Ala)-di-trans,octa-cis-undecaprenyl diphosphate + ADP [RHEA:59488]
Other members. Genes: GCM10017566_30880 (A0A8H9ISY8), GCM10017566_32380 (A0A8H9IT87), GCM10017566_67940 (A0A8H9IYI8), GCM10017566_36230 (A0A8H9ME94)

Pathway: peptidoglycan biosynthesis (cell wall biogenesis) in Amycolatopsis bartoniae.
